Histidine biosynthesis in Sideroxyarcus emersonii MIZ01

Genome GCF_021654335.1 (Betaproteobacteria); 10 of 11 orthologous groups present.

- PrsA, Phosphoribosylpyrophosphate synthetase (COG0462; EC 2.7.6.1): L6418_RS10170 (WP_237246809.1, 315 aa)
- HisG, ATP phosphoribosyltransferase (COG0040; EC 2.4.2.17): L6418_RS03100 (WP_237248021.1, 212 aa)
- HisI2, Phosphoribosyl-ATP pyrophosphohydrolase (COG0140; EC 3.6.1.31): L6418_RS02610 (WP_237247926.1, 105 aa)
- HisI1, Phosphoribosyl-AMP cyclohydrolase (COG0139; EC 3.5.4.19): L6418_RS02605 (WP_237247925.1, 129 aa)
- HisA, Phosphoribosylformimino-5-aminoimidazole carboxamide ribonucleotide (ProFAR) isomerase (COG0106; EC 5.3.1.16): L6418_RS02595 (WP_237247924.1, 253 aa)
- HisF, Imidazole glycerol-phosphate, synthase subunit (COG0107; EC 4.3.2.10): L6418_RS02600 (WP_237248691.1, 253 aa)
- HisH, Imidazole glycerol-phosphate synthase, glutamine amidotransferase subunit (COG0118; EC 4.3.2.10): L6418_RS02590 (WP_237247923.1, 212 aa)
- HisB2, Imidazole glycerol-phosphate dehydratase (COG0131; EC 4.2.1.19): L6418_RS02585 (WP_237247922.1, 195 aa)
- HisB1/GmhB, Histidinol phosphatase, HAD superfamily (COG0241; EC 3.1.3.15): L6418_RS01830 (WP_237247779.1, 177 aa)
- HisD, Histidinol dehydrogenase (COG0141; EC 1.1.1.23): L6418_RS03105 (WP_237248022.1, 432 aa)
Not found in this genome: HIS2 (COG1387)
